Amino sugar and nucleotide sugar metabolism - Varanus komodoensis (Komodo dragon)
KEGG pathway vko00520
Organism: Varanus komodoensis (Komodo dragon) (Eukaryotes > Animals > Reptiles > Squamata)
Projected from a reference pathway through KEGG orthologs, so not all of it need apply to this organism.
Class: Metabolism > Glycan biosynthesis and metabolism

## UDP-GlcNAc biosynthesis, eukaryotes, Fru-6P => UDP-GlcNAc (module M00892, complete in this genome)
Step 1: D-Fructose 6-phosphate => D-Glucosamine 6-phosphate. L-Glutamine + D-Fructose 6-phosphate <=> L-Glutamate + D-Glucosamine 6-phosphate (R00768, EC 2.6.1.16). Catalysed by glutamine---fructose-6-phosphate transaminase (isomerizing): GFPT1 (123016744), GFPT2 (123035799).
Step 2: D-Glucosamine 6-phosphate => N-Acetyl-D-glucosamine 6-phosphate. Acetyl-CoA + D-Glucosamine 6-phosphate <=> CoA + N-Acetyl-D-glucosamine 6-phosphate (R02058, EC 2.3.1.4). Catalysed by glucosamine-phosphate N-acetyltransferase: GNPNAT1 (123026729).
Step 3: N-Acetyl-D-glucosamine 6-phosphate <=> N-Acetyl-alpha-D-glucosamine 1-phosphate (R08193, EC 5.4.2.3). Catalysed by phosphoacetylglucosamine mutase: PGM3 (123019115).
Step 4: N-Acetyl-alpha-D-glucosamine 1-phosphate => UDP-N-acetyl-alpha-D-glucosamine. UTP + N-Acetyl-alpha-D-glucosamine 1-phosphate <=> Diphosphate + UDP-N-acetyl-alpha-D-glucosamine (R00416, EC 2.7.7.23). Catalysed by UDP-N-acetylglucosamine/UDP-N-acetylgalactosamine diphosphorylase: UAP1 (123027894), UAP1L1 (123028265).

## UDP-Glc biosynthesis, Glc => UDP-Glc (module M00549, complete in this genome)
Step 1: alpha-D-Glucose => alpha-D-Glucose 6-phosphate. ATP + alpha-D-Glucose <=> ADP + alpha-D-Glucose 6-phosphate (R01786, EC 2.7.1.1, 2.7.1.2). Catalysed by hexokinase: 123016795, HK1 (123018408), HKDC1 (123018409); glucokinase: GCK (123027051).
Step 2: alpha-D-Glucose 6-phosphate <=> D-Glucose 1-phosphate. D-Glucose 1-phosphate <=> alpha-D-Glucose 6-phosphate (R00959, EC 5.4.2.2). Catalysed by phosphoglucomutase: PGM1 (123023468); phosphoglucomutase / phosphopentomutase: PGM2 (123017089).
Step 3: D-Glucose 1-phosphate <=> UDP-glucose. UTP + D-Glucose 1-phosphate <=> Diphosphate + UDP-glucose (R00289, EC 2.7.7.9). Catalysed by UTP--glucose-1-phosphate uridylyltransferase: UGP2 (123035945).

## GDP-Man biosynthesis, Man => GDP-Man (module M01015, complete in this genome)
Step 1: D-Mannose => D-Mannose 6-phosphate. ATP + D-Mannose <=> ADP + D-Mannose 6-phosphate (R01326, EC 2.7.1.1). Catalysed by hexokinase: 123016795, HK1, HKDC1.
Step 2: D-Mannose 6-phosphate <=> D-Mannose 1-phosphate (R01818, EC 5.4.2.8). Catalysed by phosphomannomutase: PMM2 (123034872), PMM1 (123036484).
Step 3: D-Mannose 1-phosphate <=> GDP-mannose. GTP + D-Mannose 1-phosphate <=> Diphosphate + GDP-mannose (R00885, EC 2.7.7.13). Catalysed by mannose-1-phosphate guanylyltransferase: GMPPA (123027467), GMPPB (123034261).

## UDP-Gal biosynthesis, Gal => UDP-Gal (module M00554, complete in this genome)
Step 1: alpha-D-Galactose => alpha-D-Galactose 1-phosphate. ATP + alpha-D-Galactose <=> ADP + alpha-D-Galactose 1-phosphate (R01092, EC 2.7.1.6). Catalysed by galactokinase: GALK1 (123035579).
Step 2: alpha-D-Galactose 1-phosphate <=> UDP-alpha-D-galactose. UDP-glucose + alpha-D-Galactose 1-phosphate <=> D-Glucose 1-phosphate + UDP-alpha-D-galactose (R00955, EC 2.7.7.12). Catalysed by UDPglucose--hexose-1-phosphate uridylyltransferase: GALT (123030235).

## GDP-L-Fuc biosynthesis, L-Fuc => GDP-L-Fuc (module M01001, complete in this genome)
Step 1: L-Fucose => L-Fucose 1-phosphate. ATP + L-Fucose <=> ADP + L-Fucose 1-phosphate (R03161, EC 2.7.1.52). Catalysed by fucokinase: FCSK (123025389).
Step 2: L-Fucose 1-phosphate <=> GDP-L-fucose. GTP + L-Fucose 1-phosphate <=> Diphosphate + GDP-L-fucose (R01951, EC 2.7.7.30). Catalysed by fucose-1-phosphate guanylyltransferase: FPGT (123028674).

## UDP-Xyl/L-Ara biosynthesis, UDP-Glc => UDP-Xyl => UDP-L-Ala (module M00997, partly present)
Step 1: UDP-glucose => UDP-glucuronate. UDP-glucose + H2O + 2 NAD+ <=> UDP-glucuronate + 2 NADH + 2 H+ (R00286, EC 1.1.1.22). Catalysed by UDPglucose 6-dehydrogenase: UGDH (123017230).
Step 2: UDP-glucuronate => UDP-D-xylose. UDP-glucuronate <=> UDP-D-xylose + CO2 (R01384, EC 4.1.1.35). Catalysed by UDP-glucuronate decarboxylase: UXS1 (123022781).
Step 3: UDP-D-xylose <=> UDP-L-arabinose. Reaction R01473. No gene is listed for this step.

## Further reactions
* N-Acetyl-alpha-D-galactosamine 1-phosphate <=> UDP-N-acetyl-D-galactosamine. UTP + N-Acetyl-alpha-D-galactosamine 1-phosphate <=> Diphosphate + UDP-N-acetyl-D-galactosamine (R10183, EC 2.7.7.83). Catalysed by UDP-N-acetylglucosamine/UDP-N-acetylgalactosamine diphosphorylase: UAP1, UAP1L1.
* N-Acetyl-D-glucosamine => N-Acetyl-D-glucosamine 6-phosphate. ATP + N-Acetyl-D-glucosamine <=> ADP + N-Acetyl-D-glucosamine 6-phosphate (R01201, EC 2.7.1.59). Catalysed by N-acetylglucosamine kinase: NAGK (123022973).
* D-Fructose 6-phosphate <=> D-Mannose 6-phosphate. D-Mannose 6-phosphate <=> D-Fructose 6-phosphate (R00772, EC 5.3.1.8). Catalysed by mannose-6-phosphate isomerase: MPI (123033746).
* UDP-glucose <=> UDP-alpha-D-galactose (R00291, EC 5.1.3.2). Catalysed by UDP-glucose 4-epimerase: GALE (123020661).
* D-Glucosamine 6-phosphate => D-Fructose 6-phosphate. D-Glucosamine 6-phosphate + H2O <=> D-Fructose 6-phosphate + Ammonia (R00765, EC 3.5.99.6). Catalysed by glucosamine-6-phosphate deaminase: GNPDA2 (123017012), GNPDA1 (123035752).
* Chitin => N-Acetyl-D-glucosamine. Chitin + H2O <=> N-Acetyl-D-glucosamine + Chitin (R01206, EC 3.2.1.14). Catalysed by chitinase: 123024336, 123024341, 123030917, 123034152, 123034162.
* N-Acetyl-D-glucosamine <=> N-Acetyl-D-mannosamine (R01207, EC 5.1.3.8). Catalysed by N-acylglucosamine 2-epimerase: RENBP (123029977).
* N-Acetyl-D-mannosamine => N-Acetyl-D-mannosamine 6-phosphate. ATP + N-Acetyl-D-mannosamine <=> ADP + N-Acetyl-D-mannosamine 6-phosphate (R02705, EC 2.7.1.60). Catalysed by bifunctional UDP-N-acetylglucosamine 2-epimerase / N-acetylmannosamine kinase: GNE (123030193).
* N-Acetyl-D-glucosamine 6-phosphate => D-Glucosamine 6-phosphate. N-Acetyl-D-glucosamine 6-phosphate + H2O <=> D-Glucosamine 6-phosphate + Acetate (R02059, EC 3.5.1.25). Catalysed by N-acetylglucosamine-6-phosphate deacetylase: AMDHD2 (123025076).
* D-Glucosamine => D-Glucosamine 6-phosphate. ATP + D-Glucosamine <=> ADP + D-Glucosamine 6-phosphate (R01961, EC 2.7.1.1). Catalysed by hexokinase: 123016795, HK1, HKDC1.
* Chitin => Chitobiose. Chitin + H2O <=> Chitobiose + Chitin (R02334, EC 3.2.1.14). Catalysed by chitinase: 123024336, 123024341, 123030917, 123034152, 123034162.
* Chitobiose => N-Acetyl-D-glucosamine. Chitobiose + H2O <=> 2 N-Acetyl-D-glucosamine (R00022, EC 3.2.1.52). Catalysed by hexosaminidase: HEXB (123031451), HEXA (123033786).
* alpha-D-Glucose 6-phosphate <=> beta-D-Fructose 6-phosphate (R02740, EC 5.3.1.9). Catalysed by glucose-6-phosphate isomerase: GPI (123025338).
* alpha-D-Glucose 6-phosphate <=> D-Fructose 6-phosphate (R13199, EC 5.3.1.9). Catalysed by glucose-6-phosphate isomerase: GPI.
* D-Fructose => D-Fructose 6-phosphate. ATP + D-Fructose <=> ADP + D-Fructose 6-phosphate (R00760, EC 2.7.1.1). Catalysed by hexokinase: 123016795, HK1, HKDC1.
* N-Acetyl-D-galactosamine => N-Acetyl-alpha-D-galactosamine 1-phosphate. N-Acetyl-D-galactosamine + ATP <=> N-Acetyl-alpha-D-galactosamine 1-phosphate + ADP (R08967, EC 2.7.1.157). Catalysed by N-acetylgalactosamine kinase: GALK2 (123027618).

## Modules complete in this genome
* UDP-Glc biosynthesis, Glc => UDP-Glc (M00549)
* UDP-Gal biosynthesis, Gal => UDP-Gal (M00554)
* UDP-GlcNAc biosynthesis, eukaryotes, Fru-6P => UDP-GlcNAc (M00892)
* UDP-GlcNAc biosynthesis, GlcNAc => UDP-GlcNAc (M01003)
* GDP-Man biosynthesis, Man => GDP-Man (M01015)
* GDP-L-Fuc biosynthesis, L-Fuc => GDP-L-Fuc (M01001)
* GDP-Man biosynthesis, Fru-6P => GDP-Man (M01000)
